Carbohydrates and related molecules in Mastigocladus laminosus UU774
Subsystem of EMBL GEMs Mastigocladus laminosus UU774, a genome-scale metabolic model of Mastigocladus laminosus UU774. It holds 5 reactions and 2 genes.
The model file names no subsystems; reactions are grouped by the subsystem or pathway that their identifiers have in BiGG, VMH, KEGG or MetaCyc, so a group may be only a fragment of its pathway.

- H2O + NAD+ + Aminoacetaldehyde → Glycine + H+ + NADH in the cytosol. Aldehyde dehydrogenase  aminoacetaldehyde  NAD, no gene assigned.
- H2O + Formamide → Formate + Ammonium in the cytosol. FORAMD (EC 3.5.1.49), encoded by WP_044448308.1.
- ATP + 2-Inosose → ADP + Dihydroxyacetone phosphate + 2 H+ + Malonate semialdehyde in the cytosol. Inositol catabolic reactions  lumped, no gene assigned.
- 2-Methylcitrate ⇌ Methylisocitrate in the cytosol. Methyl cis aconitase, no gene assigned.
- Beta D glucose 6 phosphate ⇌ Beta D Glucose 1 phosphate in the cytosol. B phosphoglucomutase (EC 5.4.2.6), encoded by WP_044450852.1.